Fatty acid biosynthesis in Prevotella multiformis DSM 16608

Class: Lipid metabolism. Proteins placed by automatic annotation (unreviewed entries).

Member: beta-ketoacyl-[acyl-carrier-protein] synthase III (EC 2.3.1.180). Genes: fabH (HMPREF9141_0548, F0F4N2)
  malonyl-[ACP] + acetyl-CoA + H(+) = 3-oxobutanoyl-[ACP] + CO2 + CoA [RHEA:12080]
Member: 3-oxoacyl-[acyl-carrier-protein] reductase (EC 1.1.1.100). Genes: fabG (HMPREF9141_1640, F0F7S3)
  a (3R)-hydroxyacyl-[ACP] + NADP(+) = a 3-oxoacyl-[ACP] + NADPH + H(+) [RHEA:17397]
Member: beta-ketoacyl-[acyl-carrier-protein] synthase I (EC 2.3.1.41); beta-ketoacyl-[acyl-carrier-protein] synthase II (EC 2.3.1.179). Genes: fabF (HMPREF9141_0174, F0F3K8)
  a fatty acyl-[ACP] + malonyl-[ACP] + H(+) = a 3-oxoacyl-[ACP] + holo-[ACP] + CO2 [RHEA:22836]
  (9Z)-hexadecenoyl-[ACP] + malonyl-[ACP] + H(+) = 3-oxo-(11Z)-octadecenoyl-[ACP] + holo-[ACP] + CO2 [RHEA:55040]
Other members. Genes: acpP (HMPREF9141_0173, F0F3K7)
